Organism: Salvia bowleyana
Source: MapMan bin assignment (PLAZA 5.0)

Subgroup 1 (2):
SalBow3G4075, SalBow8G4919

Subgroup 2 (1):
SalBow6G1229

Subgroup 3 (3):
SalBow7G0314, SalBow8G1085, SalBow7G0936

Subgroup 4 (3):
SalBow2G2563, SalBow6G0746, SalBow2G0664

MapMan bin: Protein homeostasis > autophagy > phagophore expansion > ATG8-binding cargo receptor activities
Identifier: 19.3.3.1
Parent bin: Protein homeostasis > autophagy > phagophore expansion
Child terms with annotated genes: Protein homeostasis > autophagy > phagophore expansion > ATG8-binding cargo receptor activities > cargo receptor protein (ATI1/2) (2); Protein homeostasis > autophagy > phagophore expansion > ATG8-binding cargo receptor activities > cargo receptor protein (NBR1) (1); Protein homeostasis > autophagy > phagophore expansion > ATG8-binding cargo receptor activities > cargo receptor protein (ATI3) (3); Protein homeostasis > autophagy > phagophore expansion > ATG8-binding cargo receptor activities > cargo receptor protein (PUX7/8/9/13) (3)
